# Protein processing in endoplasmic reticulum - Massilia forsythiae
KEGG pathway mfy04141
Organism: Massilia forsythiae (Prokaryotes > Bacteria > Betaproteobacteria > Massilia)
Projected from a reference pathway through KEGG orthologs, so not all of it need apply to this organism.
Only part of this genome's gene assignments is listed here.
Class: Genetic Information Processing > Folding, sorting and degradation

The endoplasmic reticulum (ER) is a subcellular organelle where proteins are folded with the help of lumenal chaperones. Newly synthesized peptides enter the ER via the sec61 pore and are glycosylated. Correctly folded proteins are packaged into transport vesicles that shuttle them to the Golgi complex. Misfolded proteins are retained within the ER lumen in complex with molecular chaperones. Proteins that are terminally misfolded bind to BiP and are directed toward degradation through the proteasome in a process called ER-associated degradation (ERAD). Accumulation of misfolded proteins in the ER causes ER stress and activates a signaling pathway called the unfolded protein response (UPR). In certain severe situations, however, the protective mechanisms activated by the UPR are not sufficient to restore normal ER function and cells die by apoptosis.

## Genes
htpG (HH212_16480): molecular chaperone HtpG [K04079]
